Carbapenem biosynthesis - Acetobacter pomorum
KEGG pathway apom00332
Organism: Acetobacter pomorum (Prokaryotes > Bacteria > Alphaproteobacteria > Acetobacter)
The steps and any description are KEGG's general ones. This genome's genes are matched to them by orthology.
Only part of this genome's gene assignments is listed here.
Class: Metabolism > Biosynthesis of other secondary metabolites

## Reactions
* L-Glutamate => L-Glutamyl 5-phosphate. ATP + L-Glutamate <=> ADP + L-Glutamyl 5-phosphate (R00239, EC 2.7.2.11). Catalysed by glutamate 5-kinase: CPF11_10805.
* L-Glutamyl 5-phosphate => L-Glutamate 5-semialdehyde. L-Glutamate 5-semialdehyde + Orthophosphate + NADP+ <=> L-Glutamyl 5-phosphate + NADPH + H+ (R03313, EC 1.2.1.41). Catalysed by glutamate-5-semialdehyde dehydrogenase: CPF11_05405.
